Organism: Solanum lycopersicum
Source: MapMan bin assignment (PLAZA 5.0)

Genes assigned to this bin (5):
- LOC104648409 (large ribosomal subunit protein P1-like)
- LOC101257793 (large ribosomal subunit protein P1)
- LOC101259584 (large ribosomal subunit protein P1)
- LOC101249479 (large ribosomal subunit protein P1)
- Solyc03g082375.1

MapMan bin: Protein biosynthesis > ribosome biogenesis > large ribosomal subunit (LSU) > LSU proteome > component RPP1
Identifier: 17.1.2.1.46
Parent bin: Protein biosynthesis > ribosome biogenesis > large ribosomal subunit (LSU) > LSU proteome
